A KEGG organism pathway
Organism: Bacillus carboniphilus (Prokaryotes > Bacteria > Bacilli > Bacillus)
Projected from a reference pathway through KEGG orthologs, so not all of it need apply to this organism.

[Reaction sequence 1]
(1) 3-Phospho-D-glycerate => 3-Phosphonooxypyruvate. 3-Phospho-D-glycerate + NAD+ <=> 3-Phosphonooxypyruvate + NADH + H+ (R01513, EC 1.1.1.95). Catalysed by D-3-phosphoglycerate dehydrogenase / 2-oxoglutarate reductase: serA (LC087_06480).
(2) 3-Phosphonooxypyruvate => O-Phospho-L-serine. O-Phospho-L-serine + 2-Oxoglutarate <=> 3-Phosphonooxypyruvate + L-Glutamate (R04173, EC 2.6.1.52). Catalysed by phosphoserine aminotransferase: serC (LC087_00965).
(3) O-Phospho-L-serine => L-Serine. O-Phospho-L-serine + H2O <=> L-Serine + Orthophosphate (R00582, EC 3.1.3.3). Catalysed by phosphoserine phosphatase: LC087_04150.

[Further reactions]
- 2-Phospho-D-glycerate <=> Phosphoenolpyruvate. 2-Phospho-D-glycerate <=> Phosphoenolpyruvate + H2O (R00658, EC 4.2.1.11). Catalysed by enolase 1/2/3: eno (LC087_10935).
- Oxaloacetate => (S)-Malate. (S)-Malate + NAD+ <=> Oxaloacetate + NADH + H+ (R00342, EC 1.1.1.37). Catalysed by malate dehydrogenase: mdh (LC087_08830).
- Acetate <=> Acetyl phosphate. ATP + Acetate <=> ADP + Acetyl phosphate (R00315, EC 2.7.2.1). Catalysed by acetate kinase: LC087_08945.
- (2R)-3-Sulfolactate => 3-Sulfopyruvate. (2R)-3-Sulfolactate + NAD+ <=> 3-Sulfopyruvate + NADH + H+ (R07136, EC 1.1.1.37). Catalysed by malate dehydrogenase: mdh.
- Glycerone phosphate <=> D-Fructose 1,6-bisphosphate. D-Fructose 1,6-bisphosphate <=> Glycerone phosphate + D-Glyceraldehyde 3-phosphate (R01068, EC 4.1.2.13). Catalysed by fructose-bisphosphate aldolase, class II: LC087_12570.
- 2-Phospho-D-glycerate <=> 3-Phospho-D-glycerate (R01518, EC 5.4.2.11, 5.4.2.12). Catalysed by 2,3-bisphosphoglycerate-dependent phosphoglycerate mutase: LC087_15145, LC087_15155, LC087_16685; 2,3-bisphosphoglycerate-independent phosphoglycerate mutase: gpmI (LC087_10940).

Name of this pathway: Methane metabolism - Bacillus carboniphilus
KEGG pathway bcao00680
Class: Metabolism > Energy metabolism

[Modules complete in this genome]
- Serine biosynthesis, glycerate-3P => serine (M00020)
